Isopentenyl diphosphate biosynthesis via mevalonate pathway in Oncorhynchus kisutch

Class: Isoprenoid biosynthesis. Proteins placed by automatic annotation (unreviewed entries).

Sub-pathway: isopentenyl diphosphate from (R)-mevalonate
Step 1 of 3: mevalonate kinase (EC 2.7.1.36). Genes: MVK (A0A8C7DJJ1)
  (R)-mevalonate + ATP = (R)-5-phosphomevalonate + ADP + H(+) [RHEA:17065]
Step 2 of 3: phosphomevalonate kinase (EC 2.7.4.2). Genes: PMVK (A0A8C7F9Y3)
  (R)-5-phosphomevalonate + ATP = (R)-5-diphosphomevalonate + ADP [RHEA:16341]

Not placed at a step:
Other members. Genes: ENSOKIG00005012424.1 (A0A8C7FJC9)
